LPS O-antigen biosynthesis in Lysobacter capsici AZ78

Class: Bacterial outer membrane biogenesis. Proteins placed by automatic annotation (unreviewed entries).

Member: dTDP-4-dehydrorhamnose reductase (EC 1.1.1.133). Genes: AZ78_1524 (A0A108U7H3)
  dTDP-beta-L-rhamnose + NADP(+) = dTDP-4-dehydro-beta-L-rhamnose + NADPH + H(+) [RHEA:21796]
